Homologous recombination - Cloacibacterium normanense
KEGG pathway cnr03440
Organism: Cloacibacterium normanense (Prokaryotes > Bacteria > Bacteroidota > Cloacibacterium)
Derived from the reference map by orthology, which does not show that the pathway is active here.
Only part of this genome's gene assignments is listed here.
Class: Genetic Information Processing > Replication and repair

Genes:
  ruvC (EB819_00140): crossover junction endodeoxyribonuclease RuvC [K01159; EC 3.1.21.10]
  dnaB (EB819_12130): replicative DNA helicase [K02314; EC 5.6.2.3]
  dnaG (EB819_06810): DNA primase [K02316; EC 2.7.7.101]
  polA (EB819_02420): DNA polymerase I [K02335; EC 2.7.7.7]
  dnaN (EB819_03575): DNA polymerase III subunit beta [K02338; EC 2.7.7.7]
  holA (EB819_03395): DNA polymerase III subunit delta [K02340; EC 2.7.7.7]
  EB819_08900: 3'-5' exonuclease [K02342; EC 2.7.7.7]
  dnaX (EB819_04435): DNA polymerase III subunit gamma/tau [K02343; EC 2.7.7.7]
  ssb (EB819_04660): single-stranded DNA-binding protein [K03111]
  ruvB (EB819_09190): holliday junction DNA helicase RuvB [K03551; EC 5.6.2.4]
  recA (EB819_09680): recombination protein RecA [K03553]
  recN (EB819_10370): DNA repair protein RecN (Recombination protein N) [K03631]
  recQ (EB819_04615): ATP-dependent DNA helicase RecQ [K03654; EC 5.6.2.4]
  recG (EB819_02025): ATP-dependent DNA helicase RecG [K03655; EC 5.6.2.4]
  priA (EB819_02915): primosomal protein N' (replication factor Y) (superfamily II helicase) [K04066; EC 5.6.2.4]
  recR (EB819_02350): recombination protein RecR [K06187]
  recJ (EB819_00025): single-stranded-DNA-specific exonuclease [K07462; EC 3.1.-.-]
